Gluconeogenesis in Tetranychus urticae

Class: Carbohydrate biosynthesis. Proteins placed by automatic annotation (unreviewed entries).

Member: fructose-bisphosphatase (EC 3.1.3.11). Genes: 107367471 (T1KV61)
  beta-D-fructose 1,6-bisphosphate + H2O = beta-D-fructose 6-phosphate + phosphate [RHEA:11064]
Member: triose-phosphate isomerase (EC 5.3.1.1). Genes: 107359828 (T1K2X6)
  D-glyceraldehyde 3-phosphate = dihydroxyacetone phosphate [RHEA:18585]
Member: pyruvate carboxylase (EC 6.4.1.1). Genes: 107360352 (T1K4X6)
  hydrogencarbonate + pyruvate + ATP = oxaloacetate + ADP + phosphate + H(+) [RHEA:20844]
Other members. Genes: 107369671 (T1L2A4)
